Guanine degradation in Ramphastos sulfuratus

Class: Purine metabolism. Proteins placed by automatic annotation (unreviewed entries).

Sub-pathway: xanthine from guanine
Step 1 of 1: guanine deaminase (EC 3.5.4.3). Genes: Gda (RAMSUL_R01332, A0A852CQE4)
  guanine + H2O + H(+) = xanthine + NH4(+) [RHEA:14665]
